Fatty acid biosynthesis in Sphingopyxis witflariensis

Class: Lipid metabolism. Proteins placed by automatic annotation (unreviewed entries).

Member: enoyl-[acyl-carrier-protein] reductase (NADH) (EC 1.3.1.9). Genes: CDQ91_12025 (A0A246JTD6)
  a 2,3-saturated acyl-[ACP] + NAD(+) = a (2E)-enoyl-[ACP] + NADH + H(+) [RHEA:10240]
Member: beta-ketoacyl-[acyl-carrier-protein] synthase III (EC 2.3.1.180). Genes: fabH (CDQ91_04490, A0A246K365)
  malonyl-[ACP] + acetyl-CoA + H(+) = 3-oxobutanoyl-[ACP] + CO2 + CoA [RHEA:12080]
Member: 3-oxoacyl-[acyl-carrier-protein] reductase (EC 1.1.1.100). Genes: fabG (CDQ91_05010, A0A246K3E4)
  a (3R)-hydroxyacyl-[ACP] + NADP(+) = a 3-oxoacyl-[ACP] + NADPH + H(+) [RHEA:17397]
Member: beta-ketoacyl-[acyl-carrier-protein] synthase I (EC 2.3.1.41); beta-ketoacyl-[acyl-carrier-protein] synthase II (EC 2.3.1.179). Genes: fabF (CDQ91_12585, A0A246JTS9)
  a fatty acyl-[ACP] + malonyl-[ACP] + H(+) = a 3-oxoacyl-[ACP] + holo-[ACP] + CO2 [RHEA:22836]
  (9Z)-hexadecenoyl-[ACP] + malonyl-[ACP] + H(+) = 3-oxo-(11Z)-octadecenoyl-[ACP] + holo-[ACP] + CO2 [RHEA:55040]
Other members. Genes: acpP (CDQ91_12580, A0A246JV01), accB (CDQ91_04595, A0A246K3A5)
